L-arginine biosynthesis in Shigella sonnei Ss046

Class: Amino-acid biosynthesis. Proteins placed by automatic annotation (unreviewed entries).

Sub-pathway: N(2)-acetyl-L-ornithine from L-glutamate
Step 1 of 4: amino-acid N-acetyltransferase (EC 2.3.1.1). Genes: argA (SSON_2975, Q3YY42)
  L-glutamate + acetyl-CoA = N-acetyl-L-glutamate + CoA + H(+) [RHEA:24292]
Step 3 of 4: N-acetyl-gamma-glutamyl-phosphate reductase (EC 1.2.1.38). Genes: argC (SSON_4131, Q3YV18)
  N-acetyl-L-glutamate 5-semialdehyde + phosphate + NADP(+) = N-acetyl-L-glutamyl 5-phosphate + NADPH + H(+) [RHEA:21588]
Step 4 of 4: acetylornithine transaminase (EC 2.6.1.11); succinyldiaminopimelate transaminase (EC 2.6.1.17). Genes: argD (SSON_3490, Q3YWR2)
  N(2)-acetyl-L-ornithine + 2-oxoglutarate = N-acetyl-L-glutamate 5-semialdehyde + L-glutamate [RHEA:18049]
  N-succinyl-(2S,6S)-2,6-diaminopimelate + 2-oxoglutarate = (S)-2-succinylamino-6-oxoheptanedioate + L-glutamate [RHEA:11960]

Sub-pathway: carbamoyl phosphate from bicarbonate
Step 1 of 1: carbamoyl-phosphate synthase (glutamine-hydrolyzing) (EC 6.3.5.5). Genes: carA (SSON_0037, Q3Z5X8)
  hydrogencarbonate + L-glutamine + 2 ATP + H2O = carbamoyl phosphate + L-glutamate + 2 ADP + phosphate + 2 H(+) [RHEA:18633]
  L-glutamine + H2O = L-glutamate + NH4(+) [RHEA:15889]
Step 1 of 1: carbamoyl-phosphate synthase (glutamine-hydrolyzing) (EC 6.3.5.5); carbamoyl-phosphate synthase (ammonia) (EC 6.3.4.16). Genes: carB (SSON_0038, Q3Z5X7)
  hydrogencarbonate + L-glutamine + 2 ATP + H2O = carbamoyl phosphate + L-glutamate + 2 ADP + phosphate + 2 H(+) [RHEA:18633]
  hydrogencarbonate + NH4(+) + 2 ATP = carbamoyl phosphate + 2 ADP + phosphate + 2 H(+) [RHEA:18029]
